Organism: Methylovulum psychrotolerans. Proteins placed by automatic annotation (unreviewed entries).

Sub-pathway: glutaryl-CoA from L-lysine
Step 6 of 6: dihydrolipoyllysine-residue succinyltransferase (EC 2.3.1.61). Genes: AADEFJLK_03719 (A0A2S5CI81)
  N(6)-[(R)-dihydrolipoyl]-L-lysyl-[protein] + succinyl-CoA = N(6)-[(R)-S(8)-succinyldihydrolipoyl]-L-lysyl-[protein] + CoA [RHEA:15213]

Pathway: L-lysine degradation via saccharopine pathway (amino-acid degradation) in Methylovulum psychrotolerans.
